# Bostr.19424s1061 targets

Organism: Boechera stricta
Source: PlantRegMap
Method: promoter scan with the factor's binding motif, no further support

Genes with the motif in their promoter (343):
Bostr.0124s0001, Bostr.0124s0077, Bostr.0556s0002, Bostr.0556s0094, Bostr.0556s0184, Bostr.0556s0237, Bostr.0556s0291, Bostr.0556s0299, Bostr.0556s0300, Bostr.0556s0366, Bostr.0556s0442, Bostr.0556s0461, Bostr.0556s0529, Bostr.0556s0669, Bostr.0556s0716, Bostr.0568s0071, Bostr.0568s0207, Bostr.0568s0246, Bostr.0568s0314, Bostr.0568s0334, Bostr.0568s0395, Bostr.0568s0482, Bostr.0597s0145, Bostr.0597s0177, Bostr.0597s0190,
Bostr.0697s0072, Bostr.0941s0001, Bostr.10040s0045, Bostr.10040s0211, Bostr.10040s0230, Bostr.10040s0254, Bostr.10058s0017, Bostr.10089s0007, Bostr.10199s0120, Bostr.10199s0129, Bostr.10199s0152, Bostr.10273s0035, Bostr.10273s0300, Bostr.10273s0361, Bostr.10273s0367, Bostr.1040s0037, Bostr.1040s0057, Bostr.10689s0068, Bostr.10689s0130, Bostr.11793s0019, Bostr.11793s0044, Bostr.12468s0001, Bostr.12645s0026, Bostr.12645s0040, Bostr.12659s0224,
Bostr.13083s0020, Bostr.13083s0068, Bostr.13129s0093, Bostr.13129s0253, Bostr.13129s0294, Bostr.13129s0445, Bostr.13158s0004, Bostr.13175s0004, Bostr.13175s0081, Bostr.13208s0015, Bostr.13208s0016, Bostr.13208s0026, Bostr.13404s0018, Bostr.13671s0017, Bostr.13671s0104, Bostr.13671s0143, Bostr.13671s0207, Bostr.13671s0275, Bostr.13671s0406, Bostr.13671s0458, Bostr.13671s0473, Bostr.14289s0001, Bostr.1460s0106, Bostr.1460s0181, Bostr.15654s0029,
Bostr.15654s0041, Bostr.15654s0069, Bostr.15774s0063, Bostr.15774s0117, Bostr.15774s0121, Bostr.15774s0136, Bostr.15774s0183, Bostr.15774s0197, Bostr.15774s0209, Bostr.15774s0232, Bostr.15774s0251, Bostr.15774s0307, Bostr.1774s0007, Bostr.18351s0114, Bostr.18351s0223, Bostr.18351s0368, Bostr.18351s0383, Bostr.18473s0019, Bostr.18473s0046, Bostr.18473s0233, Bostr.18473s0294, Bostr.18473s0316, Bostr.18473s0363, Bostr.18473s0388, Bostr.19046s0043,
Bostr.19046s0044, Bostr.19424s0031, Bostr.19424s0065, Bostr.19424s0134, Bostr.19424s0209, Bostr.19424s0312, Bostr.19424s0414, Bostr.19424s0439, Bostr.19424s0493, Bostr.19424s0534, Bostr.19424s0572, Bostr.19424s0837, Bostr.19424s0838, Bostr.19424s0840, Bostr.19424s1016, Bostr.19424s1040, Bostr.20129s0230, Bostr.20129s0359, Bostr.20129s0389, Bostr.20129s0448, Bostr.2021s0074, Bostr.2021s0094, Bostr.2021s0123, Bostr.2021s0126, Bostr.20505s0113,
Bostr.20903s0113, Bostr.2128s0093, Bostr.2128s0121, Bostr.21734s0001, Bostr.21942s0009, Bostr.22157s0004, Bostr.22157s0040, Bostr.22157s0070, Bostr.22157s0073, Bostr.22157s0080, Bostr.22157s0167, Bostr.22252s0230, Bostr.22252s0260, Bostr.22252s0371, Bostr.23794s0022, Bostr.23794s0094, Bostr.23794s0139, Bostr.23794s0251, Bostr.23794s0337, Bostr.23794s0385, Bostr.23794s0431, Bostr.23794s0510, Bostr.23794s0519, Bostr.23794s0613, Bostr.23794s0715,
Bostr.23794s0822, Bostr.23794s0835, Bostr.24355s0001, Bostr.24513s0044, Bostr.24513s0067, Bostr.25219s0031, Bostr.25219s0049, Bostr.25219s0313, Bostr.25219s0341, Bostr.25219s0356, Bostr.25375s0013, Bostr.25375s0037, Bostr.25463s0059, Bostr.25463s0117, Bostr.25463s0128, Bostr.25463s0142, Bostr.25463s0345, Bostr.25463s0352, Bostr.25463s0382, Bostr.25463s0420, Bostr.25463s0421, Bostr.25542s0034, Bostr.25542s0066, Bostr.25542s0088, Bostr.2570s0055,
Bostr.2570s0175, Bostr.2570s0193, Bostr.2570s0335, Bostr.25849s0024, Bostr.25849s0026, Bostr.25849s0027, Bostr.25849s0028, Bostr.25849s0031, Bostr.25993s0017, Bostr.25993s0027, Bostr.25993s0042, Bostr.25993s0129, Bostr.25993s0134, Bostr.25993s0167, Bostr.25993s0217, Bostr.25993s0218, Bostr.25993s0348, Bostr.25993s0349, Bostr.25993s0380, Bostr.25993s0475, Bostr.25993s0481, Bostr.25993s0546, Bostr.25993s0554, Bostr.25993s0558, Bostr.26056s0001,
Bostr.2618s0003, Bostr.26326s0007, Bostr.26326s0047, Bostr.26326s0171, Bostr.26527s0002, Bostr.26527s0144, Bostr.26527s0157, Bostr.26527s0304, Bostr.26527s0328, Bostr.26527s0329, Bostr.26675s0102, Bostr.26675s0168, Bostr.26675s0189, Bostr.26675s0220, Bostr.26675s0261, Bostr.26675s0304, Bostr.26675s0320, Bostr.26675s0355, Bostr.26833s0257, Bostr.26833s0284, Bostr.26833s0285, Bostr.26833s0317, Bostr.26833s0404, Bostr.26833s0406, Bostr.26833s0548,
Bostr.26833s0558, Bostr.26833s0673, Bostr.26833s0715, Bostr.26833s0716, Bostr.26833s0946, Bostr.26833s0962, Bostr.26959s0075, Bostr.26959s0201, Bostr.26959s0345, Bostr.27895s0046, Bostr.27895s0100, Bostr.27991s0050, Bostr.27991s0090, Bostr.27991s0093, Bostr.27991s0123, Bostr.27991s0191, Bostr.28625s0113, Bostr.28625s0269, Bostr.28625s0284, Bostr.28794s0036, Bostr.2902s0042, Bostr.2902s0096, Bostr.2902s0173, Bostr.2902s0298, Bostr.29044s0029,
Bostr.29044s0107, Bostr.29223s0009, Bostr.29223s0010, Bostr.29223s0033, Bostr.29223s0035, Bostr.29223s0156, Bostr.29223s0209, Bostr.29827s0224, Bostr.29827s0234, Bostr.29827s0272, Bostr.2983s0061, Bostr.2983s0110, Bostr.30057s0046, Bostr.30057s0066, Bostr.30275s0475, Bostr.3148s0013, Bostr.3148s0019, Bostr.3148s0051, Bostr.3148s0088, Bostr.3148s0145, Bostr.3148s0233, Bostr.3148s0238, Bostr.3148s0275, Bostr.3148s0283, Bostr.3279s0007,
Bostr.3288s0032, Bostr.3359s0091, Bostr.3359s0132, Bostr.3359s0144, Bostr.3640s0041, Bostr.3640s0108, Bostr.3640s0117, Bostr.3640s0158, Bostr.3877s0002, Bostr.3877s0061, Bostr.4267s0001, Bostr.4786s0001, Bostr.4824s0073, Bostr.5022s0016, Bostr.5022s0106, Bostr.5022s0160, Bostr.5325s0003, Bostr.5325s0120, Bostr.6758s0068, Bostr.6864s0171, Bostr.6864s0184, Bostr.6864s0190, Bostr.6864s0273, Bostr.7128s0070, Bostr.7128s0078,
Bostr.7128s0096, Bostr.7128s0143, Bostr.7128s0206, Bostr.7128s0226, Bostr.7128s0573, Bostr.7128s0594, Bostr.7128s0634, Bostr.7128s0635, Bostr.7128s0668, Bostr.7816s0001, Bostr.7867s0131, Bostr.7867s0218, Bostr.7867s0293, Bostr.7867s0389, Bostr.7867s0412, Bostr.7867s0488, Bostr.7867s0548, Bostr.7867s0590, Bostr.7867s0599, Bostr.7867s0744, Bostr.7867s0789, Bostr.7867s0866, Bostr.7867s0925, Bostr.7867s0931, Bostr.7867s1017,
Bostr.7867s1077, Bostr.7867s1079, Bostr.7867s1316, Bostr.7867s1322, Bostr.7867s1581, Bostr.7867s1617, Bostr.8169s0023, Bostr.8819s0005, Bostr.8819s0134, Bostr.9017s0013, Bostr.9345s0001, Bostr.9345s0005, Bostr.9600s0035, Bostr.9638s0004, Bostr.9638s0008, Bostr.9638s0048, Bostr.9638s0111, Bostr.9638s0126
